MapMan bin: Protein modification > phosphorylation > protein serine/threonine phosphatase superfamily > PPM/PP2C Mn/Mg-dependent phosphatase families > clade F phosphatase
Species: Brachypodium distachyon
Database: MapMan bin assignment (PLAZA 5.0)
Identifier: 18.4.25.2.6
Parent bin: Protein modification > phosphorylation > protein serine/threonine phosphatase superfamily > PPM/PP2C Mn/Mg-dependent phosphatase families

Genes assigned to this bin (12):
LOC100830937 LOC100831620 Bradi5g11980 LOC100829318 LOC100826842 LOC100831218 Bradi1g26287 LOC100837967 LOC100839414 LOC100829555 LOC100842406 LOC100831557
